Murein Recycling in Paenibacillus mucilaginosus 3016
Subsystem of EMBL GEMs Paenibacillus mucilaginosus 3016, a genome-scale metabolic model of Paenibacillus mucilaginosus 3016. It holds 4 reactions and 3 genes.
The model file names no subsystems; reactions are grouped by the subsystem or pathway that their identifiers have in BiGG, VMH, KEGG or MetaCyc, so a group may be only a fragment of its pathway.

1. Murein D,D-endopeptidase (murein4px4p) (periplasm)
   H2O + Two disacharide linked murein units, tetrapeptide corsslinked tetrapeptide (A2pm->D-ala) (middle of chain) -> Two linked disacharide tetrapeptide murein units (uncrosslinked, middle of chain)  (periplasm)

2. Murein lytic transglycosylase (murein4p4p) (periplasm)
   Two linked disacharide tetrapeptide murein units (uncrosslinked, middle of chain) -> 2 N-Acetyl-D-glucosamine(anhydrous)N-Acetylmuramyl-tetrapeptide  (periplasm)
   Genes: WP_014369102.1 or WP_014369120.1 or WP_014371656.1

3. N-Acetyl-D-glucosamine(anhydrous)N-Acetylmuramyl-tetrapeptide L,D-carboxypeptidase (periplasmic)
   N-Acetyl-D-glucosamine(anhydrous)N-Acetylmuramyl-tetrapeptide + H2O -> D-Alanine + N-Acetyl-D-glucosamine(anhydrous)N-Acetylmuramyl-tripeptide  (periplasm)

4. N-Acetyl-D-glucosamine(anhydrous)N-Acetylmuramyl-tripeptide amidase (periplasm)
   N-Acetyl-D-glucosamine(anhydrous)N-Acetylmuramyl-tripeptide + H2O -> L-alanine-D-glutamate-meso-2,6-diaminoheptanedioate + N-Acetyl-D-glucosamine(anhydrous)N-Acetylmuramic acid  (periplasm)